A KEGG organism pathway
Organism: Citricoccus sp. SGAir0253 (Prokaryotes > Bacteria > Actinomycetota > Citricoccus)
Genes are placed on KEGG's reference pathway by orthology. The organism may not use every step.

Reaction sequence 1 (genes listed for only part of it)
(1) Acetyl-CoA => Pyruvate. Reaction R01196 or R10866. No gene is listed for this step.
(2) Pyruvate => Phosphoenolpyruvate. ATP + Pyruvate + H2O <=> AMP + Phosphoenolpyruvate + Orthophosphate (R00199, EC 2.7.9.2). Catalysed by pyruvate, water dikinase: E7744_12935.
(3) Phosphoenolpyruvate => Oxaloacetate. Reaction R00345. No gene is listed for this step.
* Alternative to steps 2-3: Pyruvate => Oxaloacetate. ATP + Pyruvate + HCO3- <=> ADP + Orthophosphate + Oxaloacetate (R00344, EC 6.4.1.1). Catalysed by pyruvate carboxylase: E7744_00835, E7744_06155.
(4) Oxaloacetate => (S)-Malate. Reaction R00342. No gene is listed for this step.
(5) (S)-Malate <=> Fumarate. (S)-Malate <=> Fumarate + H2O (R01082, EC 4.2.1.2). Catalysed by fumarate hydratase, class II: E7744_11210.
(6) Fumarate <=> Succinate. Quinone + Succinate <=> Hydroquinone + Fumarate (R02164, EC 1.3.5.1). Catalysed by succinate dehydrogenase flavoprotein subunit: E7744_11475; succinate dehydrogenase iron-sulfur subunit: E7744_11480; succinate dehydrogenase membrane anchor subunit: E7744_11470.
(7) Succinate => Succinyl-CoA. ATP + Succinate + CoA <=> ADP + Orthophosphate + Succinyl-CoA (R00405, EC 6.2.1.5). Catalysed by succinyl-CoA synthetase alpha subunit: sucD (E7744_11845); succinyl-CoA synthetase beta subunit: sucC (E7744_11850).
(8) Succinyl-CoA => 2-Oxoglutarate. Reaction R01197. No gene is listed for this step.
(9) 2-Oxoglutarate => Isocitrate. Isocitrate + NADP+ <=> 2-Oxoglutarate + CO2 + NADPH + H+ (R00267, EC 1.1.1.42). Catalysed by isocitrate dehydrogenase: E7744_11635.
(10) Isocitrate => cis-Aconitate. Isocitrate <=> cis-Aconitate + H2O (R01900, EC 4.2.1.3). Catalysed by aconitate hydratase: acnA (E7744_06565).
(11) cis-Aconitate => Citrate. Citrate <=> cis-Aconitate + H2O (R01325, EC 4.2.1.3). Catalysed by aconitate hydratase: acnA.
(12) Citrate => (3S)-Citryl-CoA. Reaction R01322. No gene is listed for this step.
(13) (3S)-Citryl-CoA => Oxaloacetate + Acetyl-CoA. Reaction R00354. No gene is listed for this step.

Further reactions
* Acetoacetyl-CoA => Acetyl-CoA. 2 Acetyl-CoA <=> CoA + Acetoacetyl-CoA (R00238, EC 2.3.1.9). Catalysed by acetyl-CoA C-acetyltransferase: E7744_06085.
* 10-Formyltetrahydrofolate => 5,10-Methenyltetrahydrofolate. 5,10-Methenyltetrahydrofolate + H2O <=> 10-Formyltetrahydrofolate + H+ (R01655, EC 3.5.4.9). Catalysed by methylenetetrahydrofolate dehydrogenase (NADP+) / methenyltetrahydrofolate cyclohydrolase: E7744_11525.
* 5,10-Methenyltetrahydrofolate => 5,10-Methylenetetrahydrofolate. 5,10-Methylenetetrahydrofolate + NADP+ <=> 5,10-Methenyltetrahydrofolate + NADPH (R01220, EC 1.5.1.5). Catalysed by methylenetetrahydrofolate dehydrogenase (NADP+) / methenyltetrahydrofolate cyclohydrolase: E7744_11525.
* Acetyl-CoA <=> Acetyl phosphate. Acetyl-CoA + Orthophosphate <=> CoA + Acetyl phosphate (R00230, EC 2.3.1.8). Catalysed by phosphate acetyltransferase: E7744_00505.
* Acetate => Acetyl-CoA. ATP + Acetate + CoA <=> AMP + Diphosphate + Acetyl-CoA (R00235, EC 6.2.1.1). Catalysed by acetyl-CoA synthetase: E7744_03255, E7744_13640.

This pathway is Carbon fixation pathways in prokaryotes - Citricoccus sp. SGAir0253.
KEGG pathway cig00720
Class: Metabolism > Energy metabolism
